MapMan bin: Redox homeostasis > thiol-based redox regulation > thioredoxin activities > H-type thioredoxin
Species: Physcomitrium patens
Database: MapMan bin assignment (PLAZA 5.0)
Identifier: 10.4.3.2
Parent bin: Redox homeostasis > thiol-based redox regulation > thioredoxin activities

Genes assigned to this bin (6):
LOC112274888, LOC112279564, LOC112284546, LOC112290955, LOC112292720, LOC112294690
